Peptidoglycan recycling in Komagataeibacter xylinus

Class: Cell wall biogenesis. Proteins placed by automatic annotation (unreviewed entries).

Member: anhydro-N-acetylmuramic acid kinase (EC 2.7.1.170). Genes: anmK (CFR75_02330, A0A318PPY4)
  1,6-anhydro-N-acetyl-beta-muramate + ATP + H2O = N-acetyl-D-muramate 6-phosphate + ADP + H(+) [RHEA:24952]
Member: N-acetylmuramic acid 6-phosphate etherase (EC 4.2.1.126). Genes: murQ (CFR75_02335, A0A318PPM6)
  N-acetyl-D-muramate 6-phosphate + H2O = N-acetyl-D-glucosamine 6-phosphate + (R)-lactate [RHEA:26410]
